Two-component system - Dyella kyungheensis
KEGG pathway dky02020
Organism: Dyella kyungheensis (Prokaryotes > Bacteria > other Gammaproteobacteria > Dyella)
Projected from a reference pathway through KEGG orthologs, so not all of it need apply to this organism.
Only part of this genome's gene assignments is listed here.
Class: Environmental Information Processing > Signal transduction

Two-component signal transduction systems enable bacteria to sense, respond, and adapt to changes in their environment or in their intracellular state. Each two-component system consists of a sensor protein-histidine kinase (HK) and a response regulator (RR). In the prototypical two-component pathway, the sensor HK phosphorylates its own conserved His residue in response to a signal(s) in the environment. Subsequently, the phosphoryl group of HK is transferred onto a specific Asp residue on the RR. The activated RR can then effect changes in cellular physiology, often by regulating gene expression. Two-component pathways thus often enable cells to sense and respond to stimuli by inducing changes in transcription.

[Interactions and regulation (reference wiring, genes placed by orthology)]
  Key: -> activation, -| inhibition, => induced expression, =| repressed expression, --- binding, -+- dissociation, ..> indirect effect, -/- lost interaction, ... state change.
  Orthophosphate is linked to phoR (relation type not given)
  phoR -> phoB (phosphorylation)
  Potassium cation -> ACN9MB_18560 [kdpD]
  ntrC => glnA

[Genes]
  ccoN (ACN9MB_18990): cytochrome c oxidase cbb3-type subunit I [K00404; EC 7.1.1.9]
  ccoO (ACN9MB_18985): cytochrome c oxidase cbb3-type subunit II [K00405]
  ccoP (ACN9MB_18975): cytochrome c oxidase cbb3-type subunit III [K00406]
  petA (ACN9MB_05490): ubiquinol-cytochrome c reductase iron-sulfur subunit [K00411; EC 7.1.1.8]
  cydX (ACN9MB_19400): cytochrome bd-I ubiquinol oxidase subunit X [K00424; EC 7.1.1.7]
  cydB (ACN9MB_19395): cytochrome bd ubiquinol oxidase subunit II [K00426; EC 7.1.1.7]
  ACN9MB_16970: CheR family methyltransferase [K00575; EC 2.1.1.80]
  ACN9MB_11665: thiolase family protein [K00626; EC 2.3.1.9]
  glnD (ACN9MB_16280): [protein-PII] uridylyltransferase [K00990; EC 2.7.7.59]
  ACN9MB_12490: alkaline phosphatase D family protein [K01113; EC 3.1.3.1]
  glnA (ACN9MB_00310): glutamine synthetase [K01915; EC 6.3.1.2]
  dnaA (ACN9MB_00005): chromosomal replication initiator protein [K02313]
  flgM (ACN9MB_17255): negative regulator of flagellin synthesis FlgM [K02398]
  ACN9MB_17175: flagellin [K02406]
  motA (ACN9MB_06855): flagellar motor stator protein MotA [K02556]
  ACN9MB_21175: Flp family type IVb pilin [K02651]
  ACN9MB_18235: sensor histidine kinase [K02668; EC 2.7.13.3]
  ACN9MB_17240: chemotaxis protein [K03415]
  csrA (ACN9MB_15825): carbon storage regulator [K03563]
  ACN9MB_03030: FecR family protein [K07165]
  ACN9MB_10090: FecR family protein [K07165]
  phoR (ACN9MB_15785): two-component system, OmpR family, phosphate regulon sensor histidine kinase PhoR [K07636; EC 2.7.13.3]
  ACN9MB_18560: ATP-binding protein [K07646; EC 2.7.13.3]
  phoB (ACN9MB_15780): two-component system, OmpR family, phosphate regulon response regulator PhoB [K07657]
  ACN9MB_00255: two-component system, LytTR family, response regulator LytT [K07705]
  ACN9MB_19910: two-component system, LytTR family, response regulator LytT [K07705]
  ntrC (ACN9MB_00360): two-component system, NtrC family, nitrogen regulation response regulator GlnG [K07712]
  ACN9MB_19190: efflux RND transporter permease subunit [K07788]
